A KEGG organism pathway
Organism: Roseivivax sp. THAF197b (Prokaryotes > Bacteria > Alphaproteobacteria > Roseivivax)
Derived from the reference map by orthology, which does not show that the pathway is active here.

[Reaction sequence 1]
1. Propanoyl-CoA => (S)-Methylmalonyl-CoA. ATP + Propanoyl-CoA + HCO3- <=> ADP + Orthophosphate + (S)-Methylmalonyl-CoA (R01859, EC 6.4.1.3). Catalysed by propionyl-CoA carboxylase alpha subunit: accA2 (FIV09_11370); propionyl-CoA carboxylase beta subunit: accD2 (FIV09_11395).
2. (S)-Methylmalonyl-CoA <=> (R)-Methylmalonyl-CoA. (R)-Methylmalonyl-CoA <=> (S)-Methylmalonyl-CoA (R02765, EC 5.1.99.1). Catalysed by methylmalonyl-CoA/ethylmalonyl-CoA epimerase: FIV09_00565.
3. (R)-Methylmalonyl-CoA <=> Succinyl-CoA (R00833, EC 5.4.99.2). Catalysed by methylmalonyl-CoA mutase: scpA3 (FIV09_11355).

[Further reactions]
* Propenoyl-CoA <=> 3-Hydroxypropionyl-CoA. 3-Hydroxypropionyl-CoA <=> Propenoyl-CoA + H2O (R03045, EC 4.2.1.17). Catalysed by 3-hydroxyacyl-CoA dehydrogenase / enoyl-CoA hydratase / 3-hydroxybutyryl-CoA epimerase: fadJ2 (FIV09_13625).
* 3-Oxopropanoate => Acetyl-CoA. 3-Oxopropanoate + CoA + NAD+ <=> Acetyl-CoA + CO2 + NADH + H+ (R00705, EC 1.2.1.18, 1.2.1.27). Catalysed by malonate-semialdehyde dehydrogenase (acetylating) / methylmalonate-semialdehyde dehydrogenase: mmsA (FIV09_10010).
* 3-Oxopropanoate => Acetyl-CoA. 3-Oxopropanoate + CoA + NADP+ <=> Acetyl-CoA + CO2 + NADPH + H+ (R00706, EC 1.2.1.18). Catalysed by malonate-semialdehyde dehydrogenase (acetylating) / methylmalonate-semialdehyde dehydrogenase: mmsA.
* (Z)-But-2-ene-1,2,3-tricarboxylate <=> (2S,3R)-3-Hydroxybutane-1,2,3-tricarboxylate. (2S,3R)-3-Hydroxybutane-1,2,3-tricarboxylate <=> (Z)-But-2-ene-1,2,3-tricarboxylate + H2O (R04425, EC 4.2.1.99). Catalysed by aconitate hydratase A / 2-methylisocitrate dehydratase: acnA (FIV09_07800).
* Propanoyl-CoA <=> Propionyladenylate. Propionyladenylate + CoA <=> AMP + Propanoyl-CoA (R00926, EC 6.2.1.1, 6.2.1.17). Catalysed by acetyl-CoA synthetase: acsA1 (FIV09_04895), acsA2 (FIV09_09635), acsA3 (FIV09_13330); propionyl-CoA synthetase: acs (FIV09_03025).
* Propionyladenylate <=> Propanoate. ATP + Propanoate <=> Diphosphate + Propionyladenylate (R01354, EC 6.2.1.1, 6.2.1.17). Catalysed by acetyl-CoA synthetase: acsA1, acsA2, acsA3; propionyl-CoA synthetase: acs.
* Thiamin diphosphate + 2-Oxobutanoate => 2-(alpha-Hydroxypropyl)thiamine diphosphate. 2-Oxobutanoate + Thiamin diphosphate <=> 2-(alpha-Hydroxypropyl)thiamine diphosphate + CO2 (R10996, EC 1.2.4.4). Catalysed by 2-oxoisovalerate dehydrogenase E1 component: pdhB (FIV09_09055).
* 2-(alpha-Hydroxypropyl)thiamine diphosphate + Enzyme N6-(lipoyl)lysine <=> Enzyme N6-(S-propyldihydrolipoyl)lysine + Thiamin diphosphate (R10997, EC 1.2.4.4). Catalysed by 2-oxoisovalerate dehydrogenase E1 component: pdhB.
* Enzyme N6-(dihydrolipoyl)lysine => Enzyme N6-(lipoyl)lysine. Enzyme N6-(dihydrolipoyl)lysine + NAD+ <=> Enzyme N6-(lipoyl)lysine + NADH + H+ (R07618, EC 1.8.1.4). Catalysed by dihydrolipoyl dehydrogenase: lpdA (FIV09_00385), lpd3 (FIV09_01315).
* Propanoate <=> Propanoyl-CoA. Acetyl-CoA + Propanoate <=> Acetate + Propanoyl-CoA (R00928, EC 2.8.3.1). Catalysed by propionate CoA-transferase: ydiF (FIV09_02405).
* Propenoyl-CoA => Propanoyl-CoA. Propanoyl-CoA + NADP+ <=> Propenoyl-CoA + NADPH + H+ (R00919, EC 1.3.1.-). Catalysed by acrylyl-CoA reductase (NADPH): acuI (FIV09_06230).
* beta-Alanine <=> 3-Oxopropanoate. beta-Alanine + 2-Oxoglutarate <=> 3-Oxopropanoate + L-Glutamate (R00908, EC 2.6.1.19). Catalysed by 4-aminobutyrate aminotransferase / (S)-3-amino-2-methylpropionate transaminase / 5-aminovalerate transaminase: davT (FIV09_08365).
* Acetyl-CoA => Malonyl-CoA. ATP + Acetyl-CoA + HCO3- <=> ADP + Orthophosphate + Malonyl-CoA (R00742, EC 6.4.1.2). Catalysed by acetyl-CoA carboxylase, biotin carboxylase subunit: accC (FIV09_13345); acetyl-CoA carboxylase carboxyl transferase subunit alpha: accA3 (FIV09_16290); acetyl-CoA carboxylase carboxyl transferase subunit beta: accD1 (FIV09_01295); acetyl-CoA carboxylase biotin carboxyl carrier protein: accB (FIV09_13340).
* Malonyl-CoA => Acetyl-CoA. Malonyl-CoA <=> Acetyl-CoA + CO2 (R00233, EC 4.1.1.9). Catalysed by malonyl-CoA decarboxylase: FIV09_10535.
* (S)-Methylmalonate semialdehyde => Propanoyl-CoA. (S)-Methylmalonate semialdehyde + CoA + NAD+ <=> Propanoyl-CoA + CO2 + NADH + H+ (R00935, EC 1.2.1.27). Catalysed by malonate-semialdehyde dehydrogenase (acetylating) / methylmalonate-semialdehyde dehydrogenase: mmsA.
* Succinate <=> Succinyl-CoA. ATP + Succinate + CoA <=> ADP + Orthophosphate + Succinyl-CoA (R00405, EC 6.2.1.5). Catalysed by succinyl-CoA synthetase alpha subunit: sucD (FIV09_01340); succinyl-CoA synthetase beta subunit: sucC (FIV09_01350).
* (S)-Lactate <=> Lactoyl-CoA. Lactoyl-CoA + Propanoate <=> (S)-Lactate + Propanoyl-CoA (R01449, EC 2.8.3.1). Catalysed by propionate CoA-transferase: ydiF.

[Compounds on the reference map, across all species]
Acetyl-CoA; Succinate; Thiamin diphosphate; Malonyl-CoA; Succinyl-CoA; beta-Alanine; Propanoyl-CoA; 2-Oxobutanoate; Glycerone phosphate; Propanoate; (S)-Lactate; 3-Oxopropanoate; (S)-Lactaldehyde; Propanal; Acrylic acid; Methylglyoxal; Propane-1,2-diol; (S)-Methylmalonyl-CoA; Propynoate; Lactoyl-CoA; Propenoyl-CoA; 3-Hydroxypropanoate; (R)-Methylmalonyl-CoA; Methylmalonate; 2-Methylcitrate; beta-Alanyl-CoA; Propanoyl phosphate; (Z)-But-2-ene-1,2,3-tricarboxylate; (2S,3R)-3-Hydroxybutane-1,2,3-tricarboxylate; Hydroxyacetone; 3-Hydroxypropionyl-CoA; Propane-1-ol; Propionyladenylate; 2-Hydroxybutanoic acid; 3-Oxopropionyl-CoA; (S)-Methylmalonate semialdehyde; Enzyme N6-(lipoyl)lysine; Enzyme N6-(dihydrolipoyl)lysine; 2-(alpha-Hydroxypropyl)thiamine diphosphate; Enzyme N6-(S-propyldihydrolipoyl)lysine; 2-Methyl-trans-aconitate

The pathway described above: Propanoate metabolism - Roseivivax sp. THAF197b
KEGG pathway rot00640
Class: Metabolism > Carbohydrate metabolism

[Modules complete in this genome]
* Propanoyl-CoA metabolism, propanoyl-CoA => succinyl-CoA (M00741)

[Related pathways]
* Glycolysis / Gluconeogenesis; Citrate cycle (TCA cycle); Glycine, serine and threonine metabolism; Cysteine and methionine metabolism; Valine, leucine and isoleucine degradation; beta-Alanine metabolism; Pyruvate metabolism; C5-Branched dibasic acid metabolism; Pantothenate and CoA biosynthesis
